# C.cajan_21449 targets

Organism: Cajanus cajan
Source: PlantRegMap
Method: promoter scan with the factor's binding motif, no further support

Genes with the motif in their promoter (304):
C.cajan_00070, C.cajan_00446, C.cajan_00476, C.cajan_00700, C.cajan_00795, C.cajan_00802, C.cajan_00921, C.cajan_00964, C.cajan_01012, C.cajan_01018, C.cajan_01140, C.cajan_01167, C.cajan_01180, C.cajan_01485, C.cajan_01596, C.cajan_01646, C.cajan_01738, C.cajan_01879, C.cajan_01985, C.cajan_02212, C.cajan_02296, C.cajan_02666, C.cajan_03045, C.cajan_03046, C.cajan_03154,
C.cajan_03188, C.cajan_03413, C.cajan_03471, C.cajan_03707, C.cajan_04044, C.cajan_04099, C.cajan_04388, C.cajan_04391, C.cajan_04640, C.cajan_04846, C.cajan_04982, C.cajan_05175, C.cajan_05209, C.cajan_05497, C.cajan_05507, C.cajan_06046, C.cajan_06139, C.cajan_06722, C.cajan_06723, C.cajan_07033, C.cajan_07167, C.cajan_07219, C.cajan_07386, C.cajan_07840, C.cajan_08031,
C.cajan_08032, C.cajan_08331, C.cajan_09291, C.cajan_09365, C.cajan_09652, C.cajan_09660, C.cajan_09662, C.cajan_10107, C.cajan_11357, C.cajan_11764, C.cajan_11882, C.cajan_12137, C.cajan_12166, C.cajan_12334, C.cajan_12432, C.cajan_12704, C.cajan_12711, C.cajan_13041, C.cajan_13136, C.cajan_13138, C.cajan_13166, C.cajan_13231, C.cajan_13237, C.cajan_13245, C.cajan_13382,
C.cajan_13524, C.cajan_13749, C.cajan_13943, C.cajan_13945, C.cajan_14429, C.cajan_14734, C.cajan_15035, C.cajan_15036, C.cajan_15038, C.cajan_15199, C.cajan_15211, C.cajan_15218, C.cajan_15221, C.cajan_15222, C.cajan_15409, C.cajan_15675, C.cajan_15736, C.cajan_15801, C.cajan_15889, C.cajan_15891, C.cajan_16299, C.cajan_16315, C.cajan_16486, C.cajan_16721, C.cajan_16792,
C.cajan_16839, C.cajan_17060, C.cajan_17331, C.cajan_17579, C.cajan_17612, C.cajan_17802, C.cajan_17835, C.cajan_18157, C.cajan_18274, C.cajan_18334, C.cajan_18340, C.cajan_18342, C.cajan_18566, C.cajan_18934, C.cajan_18935, C.cajan_19071, C.cajan_19091, C.cajan_19313, C.cajan_19459, C.cajan_19467, C.cajan_19503, C.cajan_19582, C.cajan_19587, C.cajan_19778, C.cajan_19899,
C.cajan_19954, C.cajan_19955, C.cajan_20158, C.cajan_20204, C.cajan_20315, C.cajan_20603, C.cajan_20768, C.cajan_20805, C.cajan_21314, C.cajan_21323, C.cajan_21784, C.cajan_21818, C.cajan_21865, C.cajan_22206, C.cajan_22293, C.cajan_22316, C.cajan_22327, C.cajan_22405, C.cajan_22438, C.cajan_22575, C.cajan_22902, C.cajan_22965, C.cajan_23047, C.cajan_23147, C.cajan_23179,
C.cajan_23251, C.cajan_23294, C.cajan_23330, C.cajan_23338, C.cajan_23512, C.cajan_23974, C.cajan_24147, C.cajan_24199, C.cajan_24201, C.cajan_24203, C.cajan_24206, C.cajan_24250, C.cajan_24460, C.cajan_24597, C.cajan_24779, C.cajan_24829, C.cajan_24955, C.cajan_25140, C.cajan_25164, C.cajan_25424, C.cajan_25556, C.cajan_25682, C.cajan_26111, C.cajan_26311, C.cajan_26556,
C.cajan_26729, C.cajan_26819, C.cajan_26822, C.cajan_26953, C.cajan_26956, C.cajan_27135, C.cajan_27472, C.cajan_27551, C.cajan_27639, C.cajan_27665, C.cajan_27682, C.cajan_27990, C.cajan_28219, C.cajan_28313, C.cajan_28700, C.cajan_28827, C.cajan_29075, C.cajan_29110, C.cajan_29690, C.cajan_29763, C.cajan_29986, C.cajan_30121, C.cajan_30330, C.cajan_30490, C.cajan_30820,
C.cajan_30885, C.cajan_30888, C.cajan_31232, C.cajan_31503, C.cajan_31658, C.cajan_31794, C.cajan_32869, C.cajan_33147, C.cajan_33158, C.cajan_33251, C.cajan_33563, C.cajan_33606, C.cajan_33638, C.cajan_33654, C.cajan_33718, C.cajan_34139, C.cajan_34322, C.cajan_34776, C.cajan_34844, C.cajan_34868, C.cajan_34923, C.cajan_35162, C.cajan_35187, C.cajan_35269, C.cajan_35337,
C.cajan_35587, C.cajan_35772, C.cajan_35910, C.cajan_35924, C.cajan_35988, C.cajan_36241, C.cajan_36498, C.cajan_36565, C.cajan_36868, C.cajan_36994, C.cajan_37012, C.cajan_37341, C.cajan_37991, C.cajan_38109, C.cajan_38122, C.cajan_38273, C.cajan_38480, C.cajan_38556, C.cajan_38658, C.cajan_39242, C.cajan_39499, C.cajan_39502, C.cajan_39605, C.cajan_39614, C.cajan_39683,
C.cajan_40270, C.cajan_40283, C.cajan_40367, C.cajan_40640, C.cajan_40667, C.cajan_40733, C.cajan_40970, C.cajan_41296, C.cajan_41354, C.cajan_41466, C.cajan_41676, C.cajan_42053, C.cajan_42304, C.cajan_42342, C.cajan_42529, C.cajan_42857, C.cajan_42882, C.cajan_43280, C.cajan_43316, C.cajan_43317, C.cajan_43320, C.cajan_43377, C.cajan_43499, C.cajan_43617, C.cajan_43635,
C.cajan_44027, C.cajan_44037, C.cajan_44165, C.cajan_44287, C.cajan_44386, C.cajan_44476, C.cajan_44499, C.cajan_44654, C.cajan_44756, C.cajan_44761, C.cajan_44763, C.cajan_45037, C.cajan_45039, C.cajan_45083, C.cajan_45110, C.cajan_45122, C.cajan_45170, C.cajan_45267, C.cajan_46107, C.cajan_46177, C.cajan_46478, C.cajan_46662, C.cajan_46892, C.cajan_46932, C.cajan_47168,
C.cajan_47507, C.cajan_47518, C.cajan_48052, C.cajan_48636
